S-adenosyl-L-methionine biosynthesis in Herbidospora galbida

Class: Amino-acid biosynthesis. Proteins placed by automatic annotation (unreviewed entries).

Sub-pathway: S-adenosyl-L-methionine from L-methionine
Step 1 of 1: methionine adenosyltransferase (EC 2.5.1.6). Genes: metK (FDA94_28150, A0A4U3M919)
  L-methionine + ATP + H2O = S-adenosyl-L-methionine + phosphate + diphosphate [RHEA:21080]
